MapMan bin: Vesicle trafficking > post-Golgi trafficking > vesicle tethering > RAB-GTPase membrane association > RAB-GTPase geranylgeranyltransferase (RGT) complex
Species: Setaria italica
Database: MapMan bin assignment (PLAZA 5.0)
Identifier: 22.3.4.4.1
Parent bin: Vesicle trafficking > post-Golgi trafficking > vesicle tethering > RAB-GTPase membrane association
Child terms with annotated genes: Vesicle trafficking > post-Golgi trafficking > vesicle tethering > RAB-GTPase membrane association > RAB-GTPase geranylgeranyltransferase (RGT) complex > subunit alpha (1); Vesicle trafficking > post-Golgi trafficking > vesicle tethering > RAB-GTPase membrane association > RAB-GTPase geranylgeranyltransferase (RGT) complex > subunit beta (1); Vesicle trafficking > post-Golgi trafficking > vesicle tethering > RAB-GTPase membrane association > RAB-GTPase geranylgeranyltransferase (RGT) complex > accessory subunit (4)

Vesicle trafficking > post-Golgi trafficking > vesicle tethering > RAB-GTPase membrane association > RAB-GTPase geranylgeranyltransferase (RGT) complex > subunit alpha (1):
- Seita.4G262600

Vesicle trafficking > post-Golgi trafficking > vesicle tethering > RAB-GTPase membrane association > RAB-GTPase geranylgeranyltransferase (RGT) complex > subunit beta (1):
- Seita.6G207600

Vesicle trafficking > post-Golgi trafficking > vesicle tethering > RAB-GTPase membrane association > RAB-GTPase geranylgeranyltransferase (RGT) complex > accessory subunit (4):
- Seita.5G046900
- Seita.6G111100
- Seita.6G128200
- Seita.8G004100
